MapMan bin: Protein modification > phosphorylation > protein serine/threonine phosphatase superfamily > PPM/PP2C Mn/Mg-dependent phosphatase families > clade A phosphatase
Species: Avicennia marina
Database: MapMan bin assignment (PLAZA 5.0)
Identifier: 18.4.25.2.1
Parent bin: Protein modification > phosphorylation > protein serine/threonine phosphatase superfamily > PPM/PP2C Mn/Mg-dependent phosphatase families

Genes assigned to this bin (12):
MSTRG.10536, MSTRG.10968, MSTRG.11927, MSTRG.14072, MSTRG.1693, MSTRG.19486, MSTRG.25973, MSTRG.26449, MSTRG.266, MSTRG.27037, MSTRG.8274, MSTRG.9509
